Pathway: Toluene degradation - Candidatus Puniceispirillum marinum
KEGG pathway apb00623
Organism: Candidatus Puniceispirillum marinum (Prokaryotes > Bacteria > Alphaproteobacteria > Puniceispirillum)
The steps and any description are KEGG's general ones. This genome's genes are matched to them by orthology.
Only part of this genome's gene assignments is listed here.
Class: Metabolism > Xenobiotics biodegradation and metabolism

## Reactions
- Toluene => Benzyl alcohol. Benzyl alcohol + 2 Oxidized ferredoxin + H2O <=> Toluene + Oxygen + 2 Reduced ferredoxin + 2 H+ (R02550, EC 1.14.15.26, 1.14.13.-). Catalysed by toluene monooxygenase system ferredoxin subunit: SAR116_2104.
- Toluene => 3-Cresol. Toluene + Oxygen + NADPH + H+ <=> 3-Cresol + NADP+ + H2O (R03562, EC 1.14.13.-). Catalysed by toluene monooxygenase system ferredoxin subunit: SAR116_2104.
- 3-Cresol => 2,3-Dihydroxytoluene. 3-Cresol + Oxygen + NADPH + H+ <=> 2,3-Dihydroxytoluene + NADP+ + H2O (R03566, EC 1.14.13.7). Catalysed by phenol 2-monooxygenase (NADPH): SAR116_2504.
- Toluene => 4-Cresol. Toluene + NADH + H+ + Oxygen <=> 4-Cresol + NAD+ + H2O (R05666, EC 1.14.13.236). Catalysed by toluene monooxygenase system ferredoxin subunit: SAR116_2104.
- 3-Methyl-cis,cis-hexadienedioate => 4-Methylmuconolactone. 4-Methylmuconolactone <=> 3-Methyl-cis,cis-hexadienedioate (R05300, EC 5.5.1.1). Catalysed by muconate cycloisomerase: SAR116_1527.
- 3-Methyl-cis,cis-hexadienedioate <=> 3-Methylmuconolactone (R09229, EC 5.5.1.1). Catalysed by muconate cycloisomerase: SAR116_1527.
